EMBL GEMs Campylobacter mucosalis DSM 21682: Aromatic Compound degradation
Organism: Campylobacter mucosalis DSM 21682
7 reactions.
The model file names no subsystems; reactions are grouped by the subsystem or pathway that their identifiers have in BiGG, VMH, KEGG or MetaCyc, so a group may be only a fragment of its pathway.

1. Benzylsuccinyl-CoA dehydrogenase (BZSCD)
   Flavin adenine dinucleotide reduced + E-Phenylitaconyl-CoA => Flavin adenine dinucleotide oxidized + Benzylsuccinyl-CoA  (cytosol)

2. Benzylsuccinate CoA-transferase (BZSCT), EC 2.8.3.15
   Succinyl-CoA + Benzylsuccinate <=> Succinate + Benzylsuccinyl-CoA  (cytosol)

3. Succinyl:benzoate CoA transferase (SUCBZT1)
   4 H+ + Succinyl-CoA + Benzoate <=> Succinate + Benzoyl-CoA  (cytosol)

4. Benzoylsuccinyl-CoA thiolase (BSCT)
   Coenzyme A + 4 H+ + O-Succinylbenzoyl-CoA <=> Succinyl-CoA + Benzoyl-CoA  (cytosol)

5. Benzylsuccinate synthase (BZSS), EC 4.1.99.11
   Fumarate + Toluene <=> Benzylsuccinate  (cytosol)

6. Phenylitaconyl-CoA hydratase (PICH), EC 4.2.1.-
   H2O + E-Phenylitaconyl-CoA <=> (Hydroxymethylphenyl)succinyl-CoA  (cytosol)

7. 2-[hydroxy(phenyl)methyl]-succinyl-CoA dehydrogenase (HMPSCD)
   Nicotinamide adenine dinucleotide + (Hydroxymethylphenyl)succinyl-CoA <=> H+ + Nicotinamide adenine dinucleotide - reduced + O-Succinylbenzoyl-CoA  (cytosol)